Steroid biosynthesis in Brettanomyces bruxellensis
Subsystem of Dekkera_bruxellensis (Yeast-Species-GEMs, models), a genome-scale metabolic model of Brettanomyces bruxellensis. It holds 99 reactions and 23 genes.

reaction | equation | compartment | EC | gene rule | PMID
acyl-CoA:sterol acyltransferase (oleoyl-CoA:episterol), ER membrane | oleoyl-CoA + episterol <=> CoA + episteryl oleate | endoplasmic reticulum membrane | 2.3.1.26 | A0A3F2Y5N1_DEKBR | -
acyl-CoA:sterol acyltransferase (oleoyl-CoA:ergosterol), ER membrane | oleoyl-CoA + ergosterol <=> CoA + ergosteryl oleate | endoplasmic reticulum membrane | 2.3.1.26 | A0A3F2Y5N1_DEKBR | -
acyl-CoA:sterol acyltransferase (oleoyl-CoA:fecosterol), ER membrane | oleoyl-CoA + fecosterol <=> CoA + fecosteryl oleate | endoplasmic reticulum membrane | 2.3.1.26 | A0A3F2Y5N1_DEKBR | -
acyl-CoA:sterol acyltransferase (oleoyl-CoA:lanosterol), ER membrane | oleoyl-CoA + lanosterol <=> CoA + lanosteryl oleate | endoplasmic reticulum membrane | 2.3.1.26 | A0A3F2Y5N1_DEKBR | -
acyl-CoA:sterol acyltransferase (oleoyl-CoA:zymosterol), ER membrane | oleoyl-CoA + zymosterol <=> CoA + zymosteryl oleate | endoplasmic reticulum membrane | 2.3.1.26 | A0A3F2Y5N1_DEKBR | -
acyl-CoA:sterol acyltransferase (palmitoleoyl-CoA:episterol), ER membrane | palmitoleoyl-CoA(4-) + episterol <=> CoA + episteryl palmitoleate | endoplasmic reticulum membrane | 2.3.1.26 | A0A3F2Y5N1_DEKBR | -
acyl-CoA:sterol acyltransferase (palmitoleoyl-CoA:ergosterol), ER membrane | palmitoleoyl-CoA(4-) + ergosterol <=> CoA + ergosteryl palmitoleate | endoplasmic reticulum membrane | 2.3.1.26 | A0A3F2Y5N1_DEKBR | -
acyl-CoA:sterol acyltransferase (palmitoleoyl-CoA:fecosterol), ER membrane | palmitoleoyl-CoA(4-) + fecosterol <=> CoA + fecosteryl palmitoleate | endoplasmic reticulum membrane | 2.3.1.26 | A0A3F2Y5N1_DEKBR | -
acyl-CoA:sterol acyltransferase (palmitoleoyl-CoA:lanosterol), ER membrane | palmitoleoyl-CoA(4-) + lanosterol <=> CoA + lanosteryl palmitoleate | endoplasmic reticulum membrane | 2.3.1.26 | A0A3F2Y5N1_DEKBR | -
acyl-CoA:sterol acyltransferase (palmitoleoyl-CoA:zymosterol), ER membrane | palmitoleoyl-CoA(4-) + zymosterol <=> CoA + zymosteryl palmitoleate | endoplasmic reticulum membrane | 2.3.1.26 | A0A3F2Y5N1_DEKBR | -
C-s24 sterol reductase | ergosta-5,7,22,24(28)-tetraen-3beta-ol + H+ + NADPH => ergosterol + NADP(+) | endoplasmic reticulum | 1.3.1.71 | A0A3F2Y183_DEKBR | -
lanosterol synthase | (S)-2,3-epoxysqualene => lanosterol | cytoplasm | 5.4.99.7 | A0A3F2Y6E2_DEKBR | -
cytochrome P450 lanosterol 14-alpha-demethylase (NADP) | 2 H+ + lanosterol + 3 NADPH + 3 oxygen => 4,4-dimethyl-5alpha-cholesta-8,14,24-trien-3beta-ol + formate + 4 H2O + 3 NADP(+) | cytoplasm | 1.14.13.70, 1.6.2.4 | A0A3F2Y1L7_DEKBR and A0A3F2Y7Q2_DEKBR | -
C-14 sterol reductase | 4,4-dimethyl-5alpha-cholesta-8,14,24-trien-3beta-ol + H+ + NADPH => 14-demethyllanosterol + NADP(+) | cytoplasm | 1.3.1.70 | Dekkera_bruxellensis@Seq_2940 | -
C-4 sterol methyl oxidase (4,4-dimethylzymosterol) | 14-demethyllanosterol + 3 H+ + 3 NADPH + 3 oxygen => 4beta-methylzymosterol-4alpha-carboxylic acid + 4 H2O + 3 NADP(+) | cytoplasm | 1.14.13.72 | A0A3F2Y1N5_DEKBR or A0A3F2Y0Z9_DEKBR | -
C-3 sterol dehydrogenase (4-methylzymosterol) | 4beta-methylzymosterol-4alpha-carboxylic acid + NAD => 3-dehydro-4-methylzymosterol + CO2 + H+ + NADH | cytoplasm | 1.1.1.170 | Dekkera_bruxellensis@Seq_2680 | -
C-3 sterol keto reductase (4-methylzymosterol) | 3-dehydro-4-methylzymosterol + H+ + NADPH => 4alpha-methylzymosterol + NADP(+) | cytoplasm | 1.1.1.270 | A0A3F2YA36_DEKBR | -
C-4 methyl sterol oxidase | 4alpha-methylzymosterol + H+ + NADPH + oxygen => H2O + NADP(+) + zymosterol intermediate 1a | cytoplasm | 1.14.13.72 | A0A3F2Y1N5_DEKBR or A0A3F2Y0Z9_DEKBR | -
C-3 sterol dehydrogenase | NADP(+) + zymosterol intermediate 1c => CO2 + H+ + NADPH + zymosterol intermediate 2 | cytoplasm | 1.1.1.170 | Dekkera_bruxellensis@Seq_2680 | -
C-3 sterol keto reductase (zymosterol) | H+ + NADPH + zymosterol intermediate 2 => NADP(+) + zymosterol | cytoplasm | 1.1.1.270 | A0A3F2YA36_DEKBR | -
S-adenosyl-methionine delta-24-sterol-c-methyltransferase | S-adenosyl-L-methionine + zymosterol => fecosterol + H+ + S-adenosyl-L-homocysteine | cytoplasm | 2.1.1.41 | A0A3F2Y267_DEKBR | -
C-8 sterol isomerase | fecosterol => episterol | cytoplasm | 5.-.-.- | A0A3F2XZG7_DEKBR | -
C-5 sterol desaturase | episterol + H+ + NADPH + oxygen => ergosta-5,7,24(28)-trien-3beta-ol + 2 H2O + NADP(+) | cytoplasm | 1.14.19.20 | A0A3F2Y3C5_DEKBR | -
C-22 sterol desaturase (NADP) | ergosta-5,7,24(28)-trien-3beta-ol + H+ + NADPH + oxygen => ergosta-5,7,22,24(28)-tetraen-3beta-ol + 2 H2O + NADP(+) | cytoplasm | 1.14.19.41 | A0A3F2Y1N4_DEKBR | -
C-4 methyl sterol oxidase | H+ + NADPH + oxygen + zymosterol intermediate 1a => 2 H2O + NADP(+) + zymosterol intermediate 1b | cytoplasm | 1.14.13.72 | A0A3F2Y1N5_DEKBR or A0A3F2Y0Z9_DEKBR | -
C-4 methyl sterol oxidase | H+ + NADPH + oxygen + zymosterol intermediate 1b => H2O + NADP(+) + zymosterol intermediate 1c | cytoplasm | 1.14.13.72 | A0A3F2Y1N5_DEKBR or A0A3F2Y0Z9_DEKBR | -
squalene epoxidase (NAD) | H+ + NADH + oxygen + squalene => (S)-2,3-epoxysqualene + H2O + NAD | endoplasmic reticulum | 1.14.14.17 | A0A3F2XYF9_DEKBR | -
squalene epoxidase (NADP) | H+ + NADPH + oxygen + squalene => (S)-2,3-epoxysqualene + H2O + NADP(+) | endoplasmic reticulum | 1.14.14.17 | A0A3F2XYF9_DEKBR | -
squalene synthase | 2 farnesyl diphosphate + H+ + NADPH => 2 diphosphate + NADP(+) + squalene | cytoplasm | 2.5.1.21 | A0A3F2Y3S5_DEKBR | -
1-acyl-sn-glycerol-3-phosphate acyltransferase (1-16:0, 2-18:1), lipid particle | oleoyl-CoA + 1-acyl-sn-glycerol 3-phosphate (16:0) => CoA + phosphatidate (1-16:0, 2-18:1) | lipid particle | 2.3.1.51, 3.1.1.3 | A0A3F2Y2U2_DEKBR | -
1-acyl-sn-glycerol-3-phosphate acyltransferase (1-16:1, 2-18:1), lipid particle | oleoyl-CoA + 1-acyl-sn-glycerol 3-phosphate (16:1) => CoA + phosphatidate (1-16:1, 2-18:1) | lipid particle | 2.3.1.51, 3.1.1.3 | A0A3F2Y2U2_DEKBR | -
1-acyl-sn-glycerol-3-phosphate acyltransferase (1-18:0, 2-18:1), lipid particle | oleoyl-CoA + 1-acyl-sn-glycerol 3-phosphate (18:0) => CoA + phosphatidate (1-18:0, 2-18:1) | lipid particle | 2.3.1.51, 3.1.1.3 | A0A3F2Y2U2_DEKBR | -
1-acyl-sn-glycerol-3-phosphate acyltransferase (1-18:1, 2-18:1), lipid particle | oleoyl-CoA + 1-acyl-sn-glycerol 3-phosphate (18:1) => CoA + phosphatidate (1-18:1, 2-18:1) | lipid particle | 2.3.1.51, 3.1.1.3 | A0A3F2Y2U2_DEKBR | -
diacylglycerol acyltransferase (1-16:0, 2-16:1, 3-16:0), ER membrane | palmitoyl-CoA + diglyceride (1-16:0, 2-16:1) => CoA + triglyceride (1-16:0, 2-16:1, 3-16:0) | endoplasmic reticulum membrane | 2.3.1.20, 2.3.1.22, 2.3.1.26 | A0A3F2Y5N1_DEKBR or Dekkera_bruxellensis@Seq_2754 | -
diacylglycerol acyltransferase (1-16:0, 2-18:1, 3-16:0), ER membrane | palmitoyl-CoA + diglyceride (1-16:0, 2-18:1) => CoA + triglyceride (1-16:0, 2-18:1, 3-16:0) | endoplasmic reticulum membrane | 2.3.1.20, 2.3.1.22, 2.3.1.26 | A0A3F2Y5N1_DEKBR or Dekkera_bruxellensis@Seq_2754 | -
diacylglycerol acyltransferase (1-16:1, 2-16:1, 3-16:0), ER membrane | palmitoyl-CoA + diglyceride (1-16:1, 2-16:1) => CoA + triglyceride (1-16:1, 2-16:1, 3-16:0) | endoplasmic reticulum membrane | 2.3.1.20, 2.3.1.22, 2.3.1.26 | A0A3F2Y5N1_DEKBR or Dekkera_bruxellensis@Seq_2754 | -
diacylglycerol acyltransferase (1-16:1, 2-18:1, 3-16:0), ER membrane | palmitoyl-CoA + diglyceride (1-16:1, 2-18:1) => CoA + triglyceride (1-16:1, 2-18:1, 3-16:0) | endoplasmic reticulum membrane | 2.3.1.20, 2.3.1.22, 2.3.1.26 | A0A3F2Y5N1_DEKBR or Dekkera_bruxellensis@Seq_2754 | -
diacylglycerol acyltransferase (1-18:0, 2-16:1, 3-16:0), ER membrane | palmitoyl-CoA + diglyceride (1-18:0, 2-16:1) => CoA + triglyceride (1-18:0, 2-16:1, 3-16:0) | endoplasmic reticulum membrane | 2.3.1.20, 2.3.1.22, 2.3.1.26 | A0A3F2Y5N1_DEKBR or Dekkera_bruxellensis@Seq_2754 | -
diacylglycerol acyltransferase (1-18:0, 2-18:1, 3-16:0), ER membrane | palmitoyl-CoA + diglyceride (1-18:0, 2-18:1) => CoA + triglyceride (1-18:0, 2-18:1, 3-16:0) | endoplasmic reticulum membrane | 2.3.1.20, 2.3.1.22, 2.3.1.26 | A0A3F2Y5N1_DEKBR or Dekkera_bruxellensis@Seq_2754 | -
diacylglycerol acyltransferase (1-18:1, 2-16:1, 3-16:0), ER membrane | palmitoyl-CoA + diglyceride (1-18:1, 2-16:1) => CoA + triglyceride (1-18:1, 2-16:1, 3-16:0) | endoplasmic reticulum membrane | 2.3.1.20, 2.3.1.22, 2.3.1.26 | A0A3F2Y5N1_DEKBR or Dekkera_bruxellensis@Seq_2754 | -
diacylglycerol acyltransferase (1-18:1, 2-18:1, 3-16:0), ER membrane | palmitoyl-CoA + diglyceride (1-18:1, 2-18:1) => CoA + triglyceride (1-18:1, 2-18:1, 3-16:0) | endoplasmic reticulum membrane | 2.3.1.20, 2.3.1.22, 2.3.1.26 | A0A3F2Y5N1_DEKBR or Dekkera_bruxellensis@Seq_2754 | -
diacylglycerol acyltransferase (1-16:0, 2-16:1, 3-16:1), ER membrane | palmitoleoyl-CoA(4-) + diglyceride (1-16:0, 2-16:1) => CoA + triglyceride (1-16:0, 2-16:1, 3-16:1) | endoplasmic reticulum membrane | 2.3.1.20, 2.3.1.22, 2.3.1.26 | A0A3F2Y5N1_DEKBR or Dekkera_bruxellensis@Seq_2754 | -
diacylglycerol acyltransferase (1-16:0, 2-18:1, 3-16:1), ER membrane | palmitoleoyl-CoA(4-) + diglyceride (1-16:0, 2-18:1) => CoA + triglyceride (1-16:0, 2-18:1, 3-16:1) | endoplasmic reticulum membrane | 2.3.1.20, 2.3.1.22, 2.3.1.26 | A0A3F2Y5N1_DEKBR or Dekkera_bruxellensis@Seq_2754 | -
diacylglycerol acyltransferase (1-16:1, 2-16:1, 3-16:1), ER membrane | palmitoleoyl-CoA(4-) + diglyceride (1-16:1, 2-16:1) => CoA + triglyceride (1-16:1, 2-16:1, 3-16:1) | endoplasmic reticulum membrane | 2.3.1.20, 2.3.1.22, 2.3.1.26 | A0A3F2Y5N1_DEKBR or Dekkera_bruxellensis@Seq_2754 | -
diacylglycerol acyltransferase (1-16:1, 2-18:1, 3-16:1), ER membrane | palmitoleoyl-CoA(4-) + diglyceride (1-16:1, 2-18:1) => CoA + triglyceride (1-16:1, 2-18:1, 3-16:1) | endoplasmic reticulum membrane | 2.3.1.20, 2.3.1.22, 2.3.1.26 | A0A3F2Y5N1_DEKBR or Dekkera_bruxellensis@Seq_2754 | -
diacylglycerol acyltransferase (1-18:0, 2-16:1, 3-16:1), ER membrane | palmitoleoyl-CoA(4-) + diglyceride (1-18:0, 2-16:1) => CoA + triglyceride (1-18:0, 2-16:1, 3-16:1) | endoplasmic reticulum membrane | 2.3.1.20, 2.3.1.22, 2.3.1.26 | A0A3F2Y5N1_DEKBR or Dekkera_bruxellensis@Seq_2754 | -
diacylglycerol acyltransferase (1-18:0, 2-18:1, 3-16:1), ER membrane | palmitoleoyl-CoA(4-) + diglyceride (1-18:0, 2-18:1) => CoA + triglyceride (1-18:0, 2-18:1, 3-16:1) | endoplasmic reticulum membrane | 2.3.1.20, 2.3.1.22, 2.3.1.26 | A0A3F2Y5N1_DEKBR or Dekkera_bruxellensis@Seq_2754 | -
diacylglycerol acyltransferase (1-18:1, 2-16:1, 3-16:1), ER membrane | palmitoleoyl-CoA(4-) + diglyceride (1-18:1, 2-16:1) => CoA + triglyceride (1-18:1, 2-16:1, 3-16:1) | endoplasmic reticulum membrane | 2.3.1.20, 2.3.1.22, 2.3.1.26 | A0A3F2Y5N1_DEKBR or Dekkera_bruxellensis@Seq_2754 | -
diacylglycerol acyltransferase (1-18:1, 2-18:1, 3-16:1), ER membrane | palmitoleoyl-CoA(4-) + diglyceride (1-18:1, 2-18:1) => CoA + triglyceride (1-18:1, 2-18:1, 3-16:1) | endoplasmic reticulum membrane | 2.3.1.20, 2.3.1.22, 2.3.1.26 | A0A3F2Y5N1_DEKBR or Dekkera_bruxellensis@Seq_2754 | -
diacylglycerol acyltransferase (1-16:0, 2-16:1, 3-18:0), ER membrane | stearoyl-CoA + diglyceride (1-16:0, 2-16:1) => CoA + triglyceride (1-16:0, 2-16:1, 3-18:0) | endoplasmic reticulum membrane | 2.3.1.20, 2.3.1.22, 2.3.1.26 | A0A3F2Y5N1_DEKBR or Dekkera_bruxellensis@Seq_2754 | -
diacylglycerol acyltransferase (1-16:0, 2-18:1, 3-18:0), ER membrane | stearoyl-CoA + diglyceride (1-16:0, 2-18:1) => CoA + triglyceride (1-16:0, 2-18:1, 3-18:0) | endoplasmic reticulum membrane | 2.3.1.20, 2.3.1.22, 2.3.1.26 | A0A3F2Y5N1_DEKBR or Dekkera_bruxellensis@Seq_2754 | -
diacylglycerol acyltransferase (1-16:1, 2-16:1, 3-18:0), ER membrane | stearoyl-CoA + diglyceride (1-16:1, 2-16:1) => CoA + triglyceride (1-16:1, 2-16:1, 3-18:0) | endoplasmic reticulum membrane | 2.3.1.20, 2.3.1.22, 2.3.1.26 | A0A3F2Y5N1_DEKBR or Dekkera_bruxellensis@Seq_2754 | -
diacylglycerol acyltransferase (1-16:1, 2-18:1, 3-18:0), ER membrane | stearoyl-CoA + diglyceride (1-16:1, 2-18:1) => CoA + triglyceride (1-16:1, 2-18:1, 3-18:0) | endoplasmic reticulum membrane | 2.3.1.20, 2.3.1.22, 2.3.1.26 | A0A3F2Y5N1_DEKBR or Dekkera_bruxellensis@Seq_2754 | -
diacylglycerol acyltransferase (1-18:0, 2-16:1, 3-18:0), ER membrane | stearoyl-CoA + diglyceride (1-18:0, 2-16:1) => CoA + triglyceride (1-18:0, 2-16:1, 3-18:0) | endoplasmic reticulum membrane | 2.3.1.20, 2.3.1.22, 2.3.1.26 | A0A3F2Y5N1_DEKBR or Dekkera_bruxellensis@Seq_2754 | -
diacylglycerol acyltransferase (1-18:0, 2-18:1, 3-18:0), ER membrane | stearoyl-CoA + diglyceride (1-18:0, 2-18:1) => CoA + triglyceride (1-18:0, 2-18:1, 3-18:0) | endoplasmic reticulum membrane | 2.3.1.20, 2.3.1.22, 2.3.1.26 | A0A3F2Y5N1_DEKBR or Dekkera_bruxellensis@Seq_2754 | -
diacylglycerol acyltransferase (1-18:1, 2-16:1, 3-18:0), ER membrane | stearoyl-CoA + diglyceride (1-18:1, 2-16:1) => CoA + triglyceride (1-18:1, 2-16:1, 3-18:0) | endoplasmic reticulum membrane | 2.3.1.20, 2.3.1.22, 2.3.1.26 | A0A3F2Y5N1_DEKBR or Dekkera_bruxellensis@Seq_2754 | -
diacylglycerol acyltransferase (1-18:1, 2-18:1, 3-18:0), ER membrane | stearoyl-CoA + diglyceride (1-18:1, 2-18:1) => CoA + triglyceride (1-18:1, 2-18:1, 3-18:0) | endoplasmic reticulum membrane | 2.3.1.20, 2.3.1.22, 2.3.1.26 | A0A3F2Y5N1_DEKBR or Dekkera_bruxellensis@Seq_2754 | -
diacylglycerol acyltransferase (1-16:0, 2-16:1, 3-18:1), ER membrane | oleoyl-CoA + diglyceride (1-16:0, 2-16:1) => CoA + triglyceride (1-16:0, 2-16:1, 3-18:1) | endoplasmic reticulum membrane | 2.3.1.20, 2.3.1.22, 2.3.1.26 | A0A3F2Y5N1_DEKBR or Dekkera_bruxellensis@Seq_2754 | -
diacylglycerol acyltransferase (1-16:0, 2-18:1, 3-18:1), ER membrane | oleoyl-CoA + diglyceride (1-16:0, 2-18:1) => CoA + triglyceride (1-16:0, 2-18:1, 3-18:1) | endoplasmic reticulum membrane | 2.3.1.20, 2.3.1.22, 2.3.1.26 | A0A3F2Y5N1_DEKBR or Dekkera_bruxellensis@Seq_2754 | -
diacylglycerol acyltransferase (1-16:1, 2-16:1, 3-18:1), ER membrane | oleoyl-CoA + diglyceride (1-16:1, 2-16:1) => CoA + triglyceride (1-16:1, 2-16:1, 3-18:1) | endoplasmic reticulum membrane | 2.3.1.20, 2.3.1.22, 2.3.1.26 | A0A3F2Y5N1_DEKBR or Dekkera_bruxellensis@Seq_2754 | -
diacylglycerol acyltransferase (1-16:1, 2-18:1, 3-18:1), ER membrane | oleoyl-CoA + diglyceride (1-16:1, 2-18:1) => CoA + triglyceride (1-16:1, 2-18:1, 3-18:1) | endoplasmic reticulum membrane | 2.3.1.20, 2.3.1.22, 2.3.1.26 | A0A3F2Y5N1_DEKBR or Dekkera_bruxellensis@Seq_2754 | -
diacylglycerol acyltransferase (1-18:0, 2-16:1, 3-18:1), ER membrane | oleoyl-CoA + diglyceride (1-18:0, 2-16:1) => CoA + triglyceride (1-18:0, 2-16:1, 3-18:1) | endoplasmic reticulum membrane | 2.3.1.20, 2.3.1.22, 2.3.1.26 | A0A3F2Y5N1_DEKBR or Dekkera_bruxellensis@Seq_2754 | -
diacylglycerol acyltransferase (1-18:0, 2-18:1, 3-18:1), ER membrane | oleoyl-CoA + diglyceride (1-18:0, 2-18:1) => CoA + triglyceride (1-18:0, 2-18:1, 3-18:1) | endoplasmic reticulum membrane | 2.3.1.20, 2.3.1.22, 2.3.1.26 | A0A3F2Y5N1_DEKBR or Dekkera_bruxellensis@Seq_2754 | -
diacylglycerol acyltransferase (1-18:1, 2-16:1, 3-18:1), ER membrane | oleoyl-CoA + diglyceride (1-18:1, 2-16:1) => CoA + triglyceride (1-18:1, 2-16:1, 3-18:1) | endoplasmic reticulum membrane | 2.3.1.20, 2.3.1.22, 2.3.1.26 | A0A3F2Y5N1_DEKBR or Dekkera_bruxellensis@Seq_2754 | -
diacylglycerol acyltransferase (1-18:1, 2-18:1, 3-18:1), ER membrane | oleoyl-CoA + diglyceride (1-18:1, 2-18:1) => CoA + triglyceride (1-18:1, 2-18:1, 3-18:1) | endoplasmic reticulum membrane | 2.3.1.20, 2.3.1.22, 2.3.1.26 | A0A3F2Y5N1_DEKBR or Dekkera_bruxellensis@Seq_2754 | -
ergosteryl ester hydrolase (16:1), lipid particle | ergosteryl palmitoleate + H2O => ergosterol + H+ + palmitoleate | lipid particle | 3.1.1.13 | A0A3F2Y5C9_DEKBR or A0A3F2YAF3_DEKBR or A0A3F2XYQ2_DEKBR | -
ergosteryl ester hydrolase (18:1), lipid particle | H2O + ergosteryl oleate => ergosterol + H+ + oleate | lipid particle | 3.1.1.13 | A0A3F2Y5C9_DEKBR or A0A3F2YAF3_DEKBR or A0A3F2XYQ2_DEKBR | -
TAG lipase (1-16:0, 2-16:1, 3-16:0), lipid particle | triglyceride (1-16:0, 2-16:1, 3-16:0) + H2O => H+ + palmitate + diglyceride (1-16:0, 2-16:1) | lipid particle | 3.1.1.-, 3.1.1.3 | A0A3F2Y7W8_DEKBR or A0A3F2Y911_DEKBR | -
TAG lipase (1-16:0, 2-16:1, 3-16:1), lipid particle | triglyceride (1-16:0, 2-16:1, 3-16:1) + H2O => H+ + palmitoleate + diglyceride (1-16:0, 2-16:1) | lipid particle | 3.1.1.-, 3.1.1.3 | A0A3F2Y7W8_DEKBR or A0A3F2Y911_DEKBR | -
TAG lipase (1-16:0, 2-16:1, 3-18:0), lipid particle | triglyceride (1-16:0, 2-16:1, 3-18:0) + H2O => H+ + stearate + diglyceride (1-16:0, 2-16:1) | lipid particle | 3.1.1.-, 3.1.1.3 | A0A3F2Y7W8_DEKBR or A0A3F2Y911_DEKBR | -
TAG lipase (1-16:0, 2-16:1, 3-18:1), lipid particle | triglyceride (1-16:0, 2-16:1, 3-18:1) + H2O => H+ + oleate + diglyceride (1-16:0, 2-16:1) | lipid particle | 3.1.1.-, 3.1.1.3 | A0A3F2Y7W8_DEKBR or A0A3F2Y911_DEKBR | -
TAG lipase (1-16:1, 2-16:1, 3-16:0), lipid particle | triglyceride (1-16:1, 2-16:1, 3-16:0) + H2O => H+ + palmitate + diglyceride (1-16:1, 2-16:1) | lipid particle | 3.1.1.-, 3.1.1.3 | A0A3F2Y7W8_DEKBR or A0A3F2Y911_DEKBR | -
TAG lipase (1-16:1, 2-16:1, 3-16:1), lipid particle | triglyceride (1-16:1, 2-16:1, 3-16:1) + H2O => H+ + palmitoleate + diglyceride (1-16:1, 2-16:1) | lipid particle | 3.1.1.-, 3.1.1.3 | A0A3F2Y7W8_DEKBR or A0A3F2Y911_DEKBR | -
TAG lipase (1-16:1, 2-16:1, 3-18:0), lipid particle | triglyceride (1-16:1, 2-16:1, 3-18:0) + H2O => H+ + stearate + diglyceride (1-16:1, 2-16:1) | lipid particle | 3.1.1.-, 3.1.1.3 | A0A3F2Y7W8_DEKBR or A0A3F2Y911_DEKBR | -
TAG lipase (1-16:1, 2-16:1, 3-18:1), lipid particle | triglyceride (1-16:1, 2-16:1, 3-18:1) + H2O => H+ + oleate + diglyceride (1-16:1, 2-16:1) | lipid particle | 3.1.1.-, 3.1.1.3 | A0A3F2Y7W8_DEKBR or A0A3F2Y911_DEKBR | -
TAG lipase (1-18:0, 2-16:1, 3-16:0), lipid particle | triglyceride (1-18:0, 2-16:1, 3-16:0) + H2O => H+ + palmitate + diglyceride (1-18:0, 2-16:1) | lipid particle | 3.1.1.-, 3.1.1.3 | A0A3F2Y7W8_DEKBR or A0A3F2Y911_DEKBR | -
TAG lipase (1-18:0, 2-16:1, 3-16:1), lipid particle | triglyceride (1-18:0, 2-16:1, 3-16:1) + H2O => H+ + palmitoleate + diglyceride (1-18:0, 2-16:1) | lipid particle | 3.1.1.-, 3.1.1.3 | A0A3F2Y7W8_DEKBR or A0A3F2Y911_DEKBR | -
TAG lipase (1-18:0, 2-16:1, 3-18:0), lipid particle | triglyceride (1-18:0, 2-16:1, 3-18:0) + H2O => H+ + stearate + diglyceride (1-18:0, 2-16:1) | lipid particle | 3.1.1.-, 3.1.1.3 | A0A3F2Y7W8_DEKBR or A0A3F2Y911_DEKBR | -
TAG lipase (1-18:0, 2-16:1, 3-18:1), lipid particle | triglyceride (1-18:0, 2-16:1, 3-18:1) + H2O => H+ + oleate + diglyceride (1-18:0, 2-16:1) | lipid particle | 3.1.1.-, 3.1.1.3 | A0A3F2Y7W8_DEKBR or A0A3F2Y911_DEKBR | -
TAG lipase (1-18:1, 2-16:1, 3-16:0), lipid particle | triglyceride (1-18:1, 2-16:1, 3-16:0) + H2O => H+ + palmitate + diglyceride (1-18:1, 2-16:1) | lipid particle | 3.1.1.-, 3.1.1.3 | A0A3F2Y7W8_DEKBR or A0A3F2Y911_DEKBR | -
TAG lipase (1-18:1, 2-16:1, 3-16:1), lipid particle | triglyceride (1-18:1, 2-16:1, 3-16:1) + H2O => H+ + palmitoleate + diglyceride (1-18:1, 2-16:1) | lipid particle | 3.1.1.-, 3.1.1.3 | A0A3F2Y7W8_DEKBR or A0A3F2Y911_DEKBR | -
TAG lipase (1-18:1, 2-16:1, 3-18:0), lipid particle | triglyceride (1-18:1, 2-16:1, 3-18:0) + H2O => H+ + stearate + diglyceride (1-18:1, 2-16:1) | lipid particle | 3.1.1.-, 3.1.1.3 | A0A3F2Y7W8_DEKBR or A0A3F2Y911_DEKBR | -
TAG lipase (1-18:1, 2-16:1, 3-18:1), lipid particle | triglyceride (1-18:1, 2-16:1, 3-18:1) + H2O => H+ + oleate + diglyceride (1-18:1, 2-16:1) | lipid particle | 3.1.1.-, 3.1.1.3 | A0A3F2Y7W8_DEKBR or A0A3F2Y911_DEKBR | -
TAG lipase (1-16:0, 2-18:1, 3-16:0), lipid particle | triglyceride (1-16:0, 2-18:1, 3-16:0) + H2O => H+ + palmitate + diglyceride (1-16:0, 2-18:1) | lipid particle | 3.1.1.-, 3.1.1.3 | A0A3F2Y7W8_DEKBR or A0A3F2Y911_DEKBR | -
TAG lipase (1-16:0, 2-18:1, 3-16:1), lipid particle | triglyceride (1-16:0, 2-18:1, 3-16:1) + H2O => H+ + palmitoleate + diglyceride (1-16:0, 2-18:1) | lipid particle | 3.1.1.-, 3.1.1.3 | A0A3F2Y7W8_DEKBR or A0A3F2Y911_DEKBR | -
TAG lipase (1-16:0, 2-18:1, 3-18:0), lipid particle | triglyceride (1-16:0, 2-18:1, 3-18:0) + H2O => H+ + stearate + diglyceride (1-16:0, 2-18:1) | lipid particle | 3.1.1.-, 3.1.1.3 | A0A3F2Y7W8_DEKBR or A0A3F2Y911_DEKBR | -
TAG lipase (1-16:0, 2-18:1, 3-18:1), lipid particle | triglyceride (1-16:0, 2-18:1, 3-18:1) + H2O => H+ + oleate + diglyceride (1-16:0, 2-18:1) | lipid particle | 3.1.1.-, 3.1.1.3 | A0A3F2Y7W8_DEKBR or A0A3F2Y911_DEKBR | -
TAG lipase (1-16:1, 2-18:1, 3-16:0), lipid particle | triglyceride (1-16:1, 2-18:1, 3-16:0) + H2O => H+ + palmitate + diglyceride (1-16:1, 2-18:1) | lipid particle | 3.1.1.-, 3.1.1.3 | A0A3F2Y7W8_DEKBR or A0A3F2Y911_DEKBR | -
TAG lipase (1-16:1, 2-18:1, 3-16:1), lipid particle | triglyceride (1-16:1, 2-18:1, 3-16:1) + H2O => H+ + palmitoleate + diglyceride (1-16:1, 2-18:1) | lipid particle | 3.1.1.-, 3.1.1.3 | A0A3F2Y7W8_DEKBR or A0A3F2Y911_DEKBR | -
TAG lipase (1-16:1, 2-18:1, 3-18:0), lipid particle | triglyceride (1-16:1, 2-18:1, 3-18:0) + H2O => H+ + stearate + diglyceride (1-16:1, 2-18:1) | lipid particle | 3.1.1.-, 3.1.1.3 | A0A3F2Y7W8_DEKBR or A0A3F2Y911_DEKBR | -
TAG lipase (1-16:1, 2-18:1, 3-18:1), lipid particle | triglyceride (1-16:1, 2-18:1, 3-18:1) + H2O => H+ + oleate + diglyceride (1-16:1, 2-18:1) | lipid particle | 3.1.1.-, 3.1.1.3 | A0A3F2Y7W8_DEKBR or A0A3F2Y911_DEKBR | -
TAG lipase (1-18:0, 2-18:1, 3-16:0), lipid particle | triglyceride (1-18:0, 2-18:1, 3-16:0) + H2O => H+ + palmitate + diglyceride (1-18:0, 2-18:1) | lipid particle | 3.1.1.-, 3.1.1.3 | A0A3F2Y7W8_DEKBR or A0A3F2Y911_DEKBR | -
TAG lipase (1-18:0, 2-18:1, 3-16:1), lipid particle | triglyceride (1-18:0, 2-18:1, 3-16:1) + H2O => H+ + palmitoleate + diglyceride (1-18:0, 2-18:1) | lipid particle | 3.1.1.-, 3.1.1.3 | A0A3F2Y7W8_DEKBR or A0A3F2Y911_DEKBR | -
TAG lipase (1-18:0, 2-18:1, 3-18:0), lipid particle | triglyceride (1-18:0, 2-18:1, 3-18:0) + H2O => H+ + stearate + diglyceride (1-18:0, 2-18:1) | lipid particle | 3.1.1.-, 3.1.1.3 | A0A3F2Y7W8_DEKBR or A0A3F2Y911_DEKBR | -
TAG lipase (1-18:0, 2-18:1, 3-18:1), lipid particle | triglyceride (1-18:0, 2-18:1, 3-18:1) + H2O => H+ + oleate + diglyceride (1-18:0, 2-18:1) | lipid particle | 3.1.1.-, 3.1.1.3 | A0A3F2Y7W8_DEKBR or A0A3F2Y911_DEKBR | -
TAG lipase (1-18:1, 2-18:1, 3-16:0), lipid particle | triglyceride (1-18:1, 2-18:1, 3-16:0) + H2O => H+ + palmitate + diglyceride (1-18:1, 2-18:1) | lipid particle | 3.1.1.-, 3.1.1.3 | A0A3F2Y7W8_DEKBR or A0A3F2Y911_DEKBR | -
TAG lipase (1-18:1, 2-18:1, 3-16:1), lipid particle | triglyceride (1-18:1, 2-18:1, 3-16:1) + H2O => H+ + palmitoleate + diglyceride (1-18:1, 2-18:1) | lipid particle | 3.1.1.-, 3.1.1.3 | A0A3F2Y7W8_DEKBR or A0A3F2Y911_DEKBR | -
TAG lipase (1-18:1, 2-18:1, 3-18:0), lipid particle | triglyceride (1-18:1, 2-18:1, 3-18:0) + H2O => H+ + stearate + diglyceride (1-18:1, 2-18:1) | lipid particle | 3.1.1.-, 3.1.1.3 | A0A3F2Y7W8_DEKBR or A0A3F2Y911_DEKBR | -
TAG lipase (1-18:1, 2-18:1, 3-18:1), lipid particle | triglyceride (1-18:1, 2-18:1, 3-18:1) + H2O => H+ + oleate + diglyceride (1-18:1, 2-18:1) | lipid particle | 3.1.1.-, 3.1.1.3 | A0A3F2Y7W8_DEKBR or A0A3F2Y911_DEKBR | -